One subsystem of AGORA2 Enterobacter cloacae GGT036, a genome-scale metabolic model of Enterobacter cloacae GGT036, version 2.01: 7 reactions and 8 genes.

1. (S)-3-Hydroxybutanoyl-coa[c] 3-epimerase, EC 5.1.2.3
   (S)-3-hydroxybutanoyl-CoA(4-) <-> (R)-3-hydroxybutanoyl-CoA(4-)  (cytosol)
   Genes: Enterobacter_cloacae_GGT036__.RAST.CDS.3256 or Enterobacter_cloacae_GGT036__.RAST.CDS.4352

2. acetolactate decarboxylase, EC 4.1.1.5
   (S)-2-Acetolactate + H+ -> (R)-Acetoin + CO2  (cytosol)
   Genes: Enterobacter_cloacae_GGT036__.RAST.CDS.1163

3. acetoin dehydrogenase complex, EC 2.3.1.190
   (R)-Acetoin + CoA + NAD+ <-> Acetaldehyde + Acetyl-CoA + H+ + NADH  (cytosol)

4. R R butanediol dehydrogenase, EC 1.1.1.4
   R R 2 3 Butanediol + NAD+ <-> (R)-Acetoin + H+ + NADH  (cytosol)
   Genes: Enterobacter_cloacae_GGT036__.RAST.CDS.1165

5. acyl-CoA dehydrogenase (butanoyl-CoA), EC 1.3.8.1
   crotonoyl-CoA(4-) + H+ + NADH <-> Butanoyl-CoA + NAD+  (cytosol)
   Genes: Enterobacter_cloacae_GGT036__.RAST.CDS.869

6. (R)-3-Hydroxybutanoate:NAD+ oxidoreductase, EC 1.1.1.30
   (R)-3-hydroxybutyrate + NAD+ <-> Acetoacetate + H+ + NADH  (cytosol)
   Genes: Enterobacter_cloacae_GGT036__.RAST.CDS.1817

7. succinate-semialdehyde dehydrogenase (NAD), reversible, EC 1.2.1.16, 1.2.1.24
   H2O + NAD+ + Succinic semialdehyde <-> 2 H+ + NADH + Succinate  (cytosol)
   Genes: Enterobacter_cloacae_GGT036__.RAST.CDS.2194 or Enterobacter_cloacae_GGT036__.RAST.CDS.595

Genes: Enterobacter_cloacae_GGT036__.RAST.CDS.3256, Enterobacter_cloacae_GGT036__.RAST.CDS.4352, Enterobacter_cloacae_GGT036__.RAST.CDS.1163, Enterobacter_cloacae_GGT036__.RAST.CDS.869, Enterobacter_cloacae_GGT036__.RAST.CDS.1817, Enterobacter_cloacae_GGT036__.RAST.CDS.1165, Enterobacter_cloacae_GGT036__.RAST.CDS.2194, Enterobacter_cloacae_GGT036__.RAST.CDS.595

Subsystem: Butanoate metabolism